Organism: Tripterygium wilfordii
Source: MapMan bin assignment (PLAZA 5.0)

Lipid exporter (1):
TWI81G0286

Wax lipid exporter (3):
TWI32G0398, TWI34G0387, TWI32G0487

Cuticular lipid exporter (1):
TWI63G0475

Cuticular lipid transfer accessory factor (2):
TWI18G0156, TWI36G0341

MapMan bin: Cell wall organisation > cutin and suberin > export
Identifier: 21.9.4
Parent bin: Cell wall organisation > cutin and suberin
Child terms with annotated genes: Cell wall organisation > cutin and suberin > export > suberin/cutin lipid exporter (DSO) (1); Cell wall organisation > cutin and suberin > export > wax lipid exporter (CER5) (3); Cell wall organisation > cutin and suberin > export > cuticular lipid exporter (PEC1) (1); Cell wall organisation > cutin and suberin > export > cuticular lipid transfer accessory factor (LTPG) (2)
